MapMan bin: Protein biosynthesis > ribosome biogenesis > rRNA biosynthesis > post-transcriptional rRNA modification > pseudouridylation
Species: Chenopodium quinoa
Database: MapMan bin assignment (MapMan store resource 546)
Identifier: 17.1.1.2.2
Parent bin: Protein biosynthesis > ribosome biogenesis > rRNA biosynthesis > post-transcriptional rRNA modification
Child terms with annotated genes: Protein biosynthesis > ribosome biogenesis > rRNA biosynthesis > post-transcriptional rRNA modification > pseudouridylation > H/ACA small nucleolar ribonucleoprotein (snoRNP) rRNA pseudouridylation complex (6); Protein biosynthesis > ribosome biogenesis > rRNA biosynthesis > post-transcriptional rRNA modification > pseudouridylation > rRNA pseudouridine synthase (RsuA) (2)

Protein biosynthesis > ribosome biogenesis > rRNA biosynthesis > post-transcriptional rRNA modification > pseudouridylation > H/ACA small nucleolar ribonucleoprotein (snoRNP) rRNA pseudouridylation complex (6):
aur62001800-ra, aur62032690-ra, aur62035735-ra, aur62027298-ra, aur62000198-ra, aur62020969-ra

Protein biosynthesis > ribosome biogenesis > rRNA biosynthesis > post-transcriptional rRNA modification > pseudouridylation > rRNA pseudouridine synthase (RsuA) (2):
- aur62002759-ra
- aur62014125-ra
